Organism: Oryza sativa Japonica Group

Ligands in cell-cell communication lists:
- PDIL1-4 (Protein disulfide isomerase-like 1-4): listed by PlantPhoneDB; from orthologs
- Q7XV08: listed by PlantPhoneDB; from orthologs

Receptor: Os03g0358100